Valine, leucine, and isoleucine metabolism in Anaerobacillus arseniciselenatis DSM 15340
Subsystem of EMBL GEMs Anaerobacillus arseniciselenatis DSM 15340, a genome-scale metabolic model of Anaerobacillus arseniciselenatis DSM 15340. It holds 17 reactions and 14 genes.
The model file names no subsystems; reactions are grouped by the subsystem or pathway that their identifiers have in BiGG, VMH, KEGG or MetaCyc, so a group may be only a fragment of its pathway.

reaction | equation | compartment | EC | gene rule | PMID
ACLS: Acetolactate synthase | H+ + 2 Pyruvate → (S)-2-Acetolactate + CO2 | cytosol | 2.2.1.6 | WP_071314080.1 and WP_071314081.1 | -
KARA1: Ketol-acid reductoisomerase (2,3-dihydroxy-3-methylbutanoate) | (R)-2,3-Dihydroxy-3-methylbutanoate + Nicotinamide adenine dinucleotide phosphate ⇌ (S)-2-Acetolactate + H+ + Nicotinamide adenine dinucleotide phosphate - reduced | cytosol | 1.1.1.86 | WP_071314079.1 | -
DHAD1: Dihydroxy-acid dehydratase (2,3-dihydroxy-3-methylbutanoate) | (R)-2,3-Dihydroxy-3-methylbutanoate → 3-Methyl-2-oxobutanoate + H2O | cytosol | 4.2.1.9 | WP_071313513.1 or WP_071314082.1 | -
IPPS: 2-isopropylmalate synthase | 3-Methyl-2-oxobutanoate + Acetyl-CoA + H2O → 3-Carboxy-3-hydroxy-4-methylpentanoate + Coenzyme A + H+ | cytosol | 2.3.3.13 | WP_071311881.1 or WP_071314078.1 | -
IPPMIb: 2-isopropylmalate hydratase | 2-Isopropylmaleate + H2O ⇌ 3-Carboxy-3-hydroxy-4-methylpentanoate | cytosol | 4.2.1.33 | WP_071314076.1 and WP_071314077.1 | -
VALDHr: Valine dehydrogenase | H2O + Nicotinamide adenine dinucleotide + L-Valine ⇌ 3-Methyl-2-oxobutanoate + H+ + Nicotinamide adenine dinucleotide - reduced + Ammonium | cytosol | 1.4.1.23, 1.4.1.9 | WP_071311935.1 | -
VALTA: Valine transaminase | 2-Oxoglutarate + L-Valine ⇌ 3-Methyl-2-oxobutanoate + L-Glutamate | cytosol | 2.6.1.6 | WP_071311515.1 or WP_071314083.1 | -
ILETA: Isoleucine transaminase | 2-Oxoglutarate + L-Isoleucine ⇌ (S)-3-Methyl-2-oxopentanoate + L-Glutamate | cytosol | 2.6.1.42 | WP_071311515.1 or WP_071314083.1 | -
LEUTA: Leucine transaminase | 2-Oxoglutarate + L-Leucine ⇌ 4-Methyl-2-oxopentanoate + L-Glutamate | cytosol | 2.6.1.67 | WP_071311515.1 or WP_071314083.1 | -
LLEUDr: L leucine dehydrogenase | H2O + L-Leucine + Nicotinamide adenine dinucleotide ⇌ 4-Methyl-2-oxopentanoate + H+ + Nicotinamide adenine dinucleotide - reduced + Ammonium | cytosol | 1.4.1.9 | WP_071311935.1 | -
IPMD: 3-isopropylmalate dehydrogenase | 3-Carboxy-2-hydroxy-4-methylpentanoate + Nicotinamide adenine dinucleotide → 3-Carboxy-4-methyl-2-oxopentanoate + H+ + Nicotinamide adenine dinucleotide - reduced | cytosol | 1.1.1.85 | WP_071314128.1 | -
OMCDC: 2-Oxo-4-methyl-3-carboxypentanoate decarboxylation | 3-Carboxy-4-methyl-2-oxopentanoate + H+ → 4-Methyl-2-oxopentanoate + CO2 | cytosol | 1.1.1.85 | none (spontaneous) | -
IPPMIa: 3-isopropylmalate dehydratase | 3-Carboxy-2-hydroxy-4-methylpentanoate ⇌ 2-Isopropylmaleate + H2O | cytosol | 4.2.1.33 | WP_071314076.1 and WP_071314077.1 | -
THRD_L: L-threonine deaminase | L-Threonine → 2-Oxobutanoate + Ammonium | cytosol | 4.3.1.19 | WP_071313086.1 | -
ACHBS: 2-aceto-2-hydroxybutanoate synthase | 2-Oxobutanoate + H+ + Pyruvate → (S)-2-Aceto-2-hydroxybutanoate + CO2 | cytosol | 2.2.1.6 | WP_071314080.1 and WP_071314081.1 | -
KARA2: Ketol-acid reductoisomerase (2-Acetolactate) | (S)-2-Aceto-2-hydroxybutanoate + H+ + Nicotinamide adenine dinucleotide phosphate - reduced ⇌ (R)-2,3-Dihydroxy-3-methylpentanoate + Nicotinamide adenine dinucleotide phosphate | cytosol | 1.1.1.86 | WP_071314079.1 | -
DHAD2: Dihydroxy-acid dehydratase (2,3-dihydroxy-3-methylpentanoate) | (R)-2,3-Dihydroxy-3-methylpentanoate → (S)-3-Methyl-2-oxopentanoate + H2O | cytosol | 4.2.1.9 | WP_071313513.1 or WP_071314082.1 | -